EMBL GEMs Marinobacterium profundum PAMC 27536: Purine and Pyrimidine Biosynthesis
Organism: Marinobacterium profundum PAMC 27536
21 reactions and 23 genes.
The model file names no subsystems; reactions are grouped by the subsystem or pathway that their identifiers have in BiGG, VMH, KEGG or MetaCyc, so a group may be only a fragment of its pathway.

1. Adenylosuccinate synthase, EC 6.3.4.4
   L-Aspartate + GTP + IMP -> N6-(1,2-Dicarboxyethyl)-AMP + GDP + 2 H+ + Phosphate  (cytosol)
   Genes: WP_067287107.1

2. Adenylsuccinate lyase, EC 4.3.2.2
   N6-(1,2-Dicarboxyethyl)-AMP <-> AMP + Fumarate  (cytosol)
   Genes: WP_067295040.1

3. Adenylosuccinate lyase, EC 4.3.2.2
   (S)-2-[5-Amino-1-(5-phospho-D-ribosyl)imidazole-4-carboxamido]succinate <-> 5-Amino-1-(5-Phospho-D-ribosyl)imidazole-4-carboxamide + Fumarate  (cytosol)
   Genes: WP_067295040.1

4. Phosphoribosylaminoimidazolecarboxamide formyltransferase, EC 2.1.2.3
   10-Formyltetrahydrofolate + 5-Amino-1-(5-Phospho-D-ribosyl)imidazole-4-carboxamide <-> 5-Formamido-1-(5-phospho-D-ribosyl)imidazole-4-carboxamide + 5,6,7,8-Tetrahydrofolate  (cytosol)
   Genes: WP_067296299.1

5. IMP cyclohydrolase, EC 3.5.4.10
   H2O + IMP <-> 5-Formamido-1-(5-phospho-D-ribosyl)imidazole-4-carboxamide  (cytosol)
   Genes: WP_067296299.1

6. Phosphoribosylglycinamide formyltransferase, EC 2.1.2.2
   10-Formyltetrahydrofolate + N1-(5-Phospho-D-ribosyl)glycinamide <-> N2-Formyl-N1-(5-phospho-D-ribosyl)glycinamide + H+ + 5,6,7,8-Tetrahydrofolate  (cytosol)
   Genes: WP_067292494.1

7. Phosphoribosylformylglycinamidine synthase, EC 6.3.5.3
   ATP + N2-Formyl-N1-(5-phospho-D-ribosyl)glycinamide + L-Glutamine + H2O -> ADP + 2-(Formamido)-N1-(5-phospho-D-ribosyl)acetamidine + L-Glutamate + H+ + Phosphate  (cytosol)
   Genes: WP_067298824.1

8. Phosphoribosylaminoimidazole synthase, EC 6.3.3.1
   ATP + 2-(Formamido)-N1-(5-phospho-D-ribosyl)acetamidine -> ADP + 5-amino-1-(5-phospho-D-ribosyl)imidazole + 2 H+ + Phosphate  (cytosol)
   Genes: WP_067292491.1

9. Phosphoribosylaminoimidazole carboxylase, EC 6.3.4.18
   5-amino-1-(5-phospho-D-ribosyl)imidazole + ATP + Bicarbonate -> 5-phosphoribosyl-5-carboxyaminoimidazole + ADP + H+ + Phosphate  (cytosol)
   Genes: WP_082708497.1

10. Phosphoribosylaminoimidazole carboxylase (mutase rxn), EC 5.4.99.18
   5-amino-1-(5-phospho-D-ribosyl)imidazole-4-carboxylate <-> 5-phosphoribosyl-5-carboxyaminoimidazole  (cytosol)
   Genes: WP_067289049.1

11. Aspartate carbamoyltransferase, EC 2.1.3.2
   L-Aspartate + Carbamoyl phosphate -> N-Carbamoyl-L-aspartate + H+ + Phosphate  (cytosol)
   Genes: WP_067286421.1

12. Dihydroorotase, EC 3.5.2.3
   (S)-Dihydroorotate + H2O <-> N-Carbamoyl-L-aspartate + H+  (cytosol)
   Genes: WP_067286423.1 or WP_067295011.1

13. CTP synthase (glutamine), EC 6.3.4.2
   ATP + L-Glutamine + H2O + UTP -> ADP + CTP + L-Glutamate + 2 H+ + Phosphate  (cytosol)
   Genes: WP_067292969.1

14. Dihydoorotic acid dehydrogenase  irreversible, EC 1.3.99.11
   (S)-Dihydroorotate + O2 -> Hydrogen peroxide + Orotate  (cytosol)
   Genes: WP_082708723.1

15. Orotate phosphoribosyltransferase, EC 2.4.2.10
   Orotidine 5'-phosphate + Diphosphate <-> Orotate + 5-Phospho-alpha-D-ribose 1-diphosphate  (cytosol)
   Genes: WP_067297211.1

16. Glutamine phosphoribosyldiphosphate amidotransferase, EC 2.4.2.14
   L-Glutamine + H2O + 5-Phospho-alpha-D-ribose 1-diphosphate -> L-Glutamate + Diphosphate + 5-Phospho-beta-D-ribosylamine  (cytosol)
   Genes: WP_067295168.1

17. Phosphoribosylglycinamide synthase, EC 6.3.4.13
   ATP + Glycine + 5-Phospho-beta-D-ribosylamine <-> ADP + N1-(5-Phospho-D-ribosyl)glycinamide + H+ + Phosphate  (cytosol)
   Genes: WP_067296302.1

18. IMP dehydrogenase, EC 1.1.1.205
   H2O + IMP + NAD+ -> H+ + NADH + Xanthosine 5'-phosphate  (cytosol)
   Genes: WP_067298614.1 or WP_067298986.1

19. GMP synthase, EC 6.3.5.2
   ATP + L-Glutamine + H2O + Xanthosine 5'-phosphate -> AMP + L-Glutamate + GMP + 2 H+ + Diphosphate  (cytosol)
   Genes: WP_067291806.1 or WP_067298833.1 or WP_082708980.1

20. Orotidine-5'-phosphate decarboxylase, EC 4.1.1.23
   H+ + Orotidine 5'-phosphate -> CO2 + UMP  (cytosol)
   Genes: WP_067298804.1

21. Phosphoribosylaminoimidazolesuccinocarboxamide synthase, EC 6.3.2.6
   5-amino-1-(5-phospho-D-ribosyl)imidazole-4-carboxylate + L-Aspartate + ATP -> (S)-2-[5-Amino-1-(5-phospho-D-ribosyl)imidazole-4-carboxamido]succinate + ADP + H+ + Phosphate  (cytosol)
   Genes: WP_067286142.1